Lycopene biosynthesis in Okeania hirsuta

Class: Carotenoid biosynthesis. Proteins placed by automatic annotation (unreviewed entries).

Member: 9,9'-di-cis-zeta-carotene desaturase (EC 1.3.5.6). Genes: zds (D5R40_12995, A0A3N6QGE7)
  9,9'-di-cis-zeta-carotene + 2 a quinone = 7,7',9,9'-tetra-cis-lycopene + 2 a quinol [RHEA:30955]
Other members. Genes: pds (D5R40_11000, A0A3N6R0T6)
